One subsystem of EMBL GEMs Thermobifida cellulosilytica TB100, a genome-scale metabolic model of Thermobifida cellulosilytica TB100: 82 reactions and 18 genes.
The model file names no subsystems; reactions are grouped by the subsystem or pathway that their identifiers have in BiGG, VMH, KEGG or MetaCyc, so a group may be only a fragment of its pathway.

1. Acyl-(acyl carrier protein):phosphate acyltransferase (C12:0)
   Dodecanoyl-ACP (n-C12:0ACP) + H+ + Phosphate -> Acyl carrier protein + Dodecanoly-phosphate (n-C12:0)  (cytosol)
   Genes: WP_068753653.1

2. Acylphosphatase (C12:0)
   Dodecanoly-phosphate (n-C12:0) + H2O -> Dodecanoate (n-C12:0) + 2 H+ + Phosphate  (cytosol)
   Genes: WP_083947861.1

3. 2-acyl-glycerophospho-ethanolamine acyltransferase (n-C12:0)
   2-Acyl-sn-glycero-3-phosphoethanolamine (n-C12:0) + ATP + Dodecanoate (n-C12:0) -> AMP + Phosphatidylethanolamine (didodecanoyl, n-C12:0) + Diphosphate  (cytosol)

4. 2-acyl-glycerophospho-glycerol acyltransferase (n-C12:0)
   2-Acyl-sn-glycero-3-phosphoglycerol (n-C12:0) + ATP + Dodecanoate (n-C12:0) -> AMP + Phosphatidylglycerol (didodecanoyl, n-C12:0) + Diphosphate  (cytosol)

5. Acyl-(acyl carrier protein):phosphate acyltransferase (C14:0)
   H+ + Myristoyl-ACP (n-C14:0ACP) + Phosphate -> Acyl carrier protein + Tetradecanoyl-phosphate (n-C14:0)  (cytosol)
   Genes: WP_068753653.1

6. Acylphosphatase (C14:0)
   H2O + Tetradecanoyl-phosphate (n-C14:0) -> 2 H+ + Phosphate + Tetradecanoate (n-C14:0)  (cytosol)
   Genes: WP_083947861.1

7. 2-acyl-glycerophospho-ethanolamine acyltransferase (n-C14:0)
   2-Acyl-sn-glycero-3-phosphoethanolamine (n-C14:0) + ATP + Tetradecanoate (n-C14:0) -> AMP + Phosphatidylethanolamine (ditetradecanoyl, n-C14:0) + Diphosphate  (cytosol)

8. 2-acyl-glycerophospho-glycerol acyltransferase (n-C14:0)
   2-Acyl-sn-glycero-3-phosphoglycerol (n-C14:0) + ATP + Tetradecanoate (n-C14:0) -> AMP + Phosphatidylglycerol (ditetradecanoyl, n-C14:0) + Diphosphate  (cytosol)

9. Acyl-(acyl carrier protein):phosphate acyltransferase (C14:1)
   H+ + Phosphate + Cis-tetradec-7-enoyl-[acyl-carrier protein] (n-C14:1) -> Acyl carrier protein + Tetradecanoyl-phosphate (n-C14:1)  (cytosol)
   Genes: WP_068753653.1

10. Acylphosphatase (C14:1)
   H2O + Tetradecanoyl-phosphate (n-C14:1) -> 2 H+ + Phosphate + Tetradecenoate (n-C14:1)  (cytosol)
   Genes: WP_083947861.1

11. 2-acyl-glycerophospho-ethanolamine acyltransferase (n-C14:1)
   2-Acyl-sn-glycero-3-phosphoethanolamine (n-C14:1) + ATP + Tetradecenoate (n-C14:1) -> AMP + Phosphatidylethanolamine (ditetradec-7-enoyl, n-C14:1) + Diphosphate  (cytosol)

12. 2-acyl-glycerophospho-glycerol acyltransferase (n-C14:1)
   2-Acyl-sn-glycero-3-phosphoglycerol (n-C14:1) + ATP + Tetradecenoate (n-C14:1) -> AMP + Phosphatidylglycerol (ditetradec-7-enoyl, n-C14:1) + Diphosphate  (cytosol)

13. Acyl-(acyl carrier protein):phosphate acyltransferase (C16:0)
   H+ + Palmitoyl-ACP (n-C16:0ACP) + Phosphate -> Acyl carrier protein + Hexadecanoyl-phosphate (n-C16:0)  (cytosol)
   Genes: WP_068753653.1

14. Acyl-phosphate:glycerol-3-phosphate acyltransferase (C16:0)
   Glycerol 3-phosphate + Hexadecanoyl-phosphate (n-C16:0) -> 1-hexadecanoyl-sn-glycerol 3-phosphate + H+ + Phosphate  (cytosol)

15. 1-hexadecanoyl-sn-glycerol 3-phosphate O-acyltransferase (n-C16:0), EC 2.3.1.51
   1-hexadecanoyl-sn-glycerol 3-phosphate + Palmitoyl-ACP (n-C16:0ACP) -> Acyl carrier protein + 1,2-dihexadecanoyl-sn-glycerol 3-phosphate  (cytosol)
   Genes: WP_068754211.1 or WP_068756947.1

16. CDP-diacylglycerol synthetase (n-C16:0), EC 2.7.7.41
   CTP + H+ + 1,2-dihexadecanoyl-sn-glycerol 3-phosphate -> CDP-1,2-dihexadecanoylglycerol + Diphosphate  (cytosol)
   Genes: WP_068753168.1

17. Phosphatidylglycerol synthase (n-C16:0), EC 2.7.8.5
   CDP-1,2-dihexadecanoylglycerol + Glycerol 3-phosphate -> CMP + H+ + Phosphatidylglycerophosphate (dihexadecanoyl, n-C16:0)  (cytosol)
   Genes: WP_068753053.1 or WP_068758550.1

18. Phosphatidylglycerol phosphate phosphatase (n-C16:0), EC 3.1.3.27
   H2O + Phosphatidylglycerophosphate (dihexadecanoyl, n-C16:0) -> Phosphatidylglycerol (dihexadecanoyl, n-C16:0) + Phosphate  (cytosol)
   Genes: WP_083948314.1

19. Phosphatidylserine syntase (n-C16:0), EC 2.7.8.8
   CDP-1,2-dihexadecanoylglycerol + L-Serine -> CMP + H+ + Phosphatidylserine (dihexadecanoyl, n-C16:0)  (cytosol)

20. Phosphatidylserine decarboxylase (n-C16:0), EC 4.1.1.65
   H+ + Phosphatidylserine (dihexadecanoyl, n-C16:0) -> CO2 + Phosphatidylethanolamine (dihexadecanoyl, n-C16:0)  (cytosol)

21. Phosphatidate phosphatase (n-C16:0), EC 3.1.3.4
   H2O + 1,2-dihexadecanoyl-sn-glycerol 3-phosphate -> 1,2-Diacyl-sn-glycerol (dihexadecanoyl, n-C16:0) + Phosphate  (cytosol)
   Genes: WP_083948314.1

22. Diacylglycerol kinase (n-C16:0), EC 2.7.1.107
   1,2-Diacyl-sn-glycerol (dihexadecanoyl, n-C16:0) + ATP -> ADP + H+ + 1,2-dihexadecanoyl-sn-glycerol 3-phosphate  (cytosol)
   Genes: WP_068757417.1 or WP_068758449.1

23. Acylphosphatase (C16:0)
   H2O + Hexadecanoyl-phosphate (n-C16:0) -> 2 H+ + Hexadecanoate (n-C16:0) + Phosphate  (cytosol)
   Genes: WP_083947861.1

24. Acyl-(acyl carrier protein):phosphate acyltransferase (C16:1)
   H+ + Cis-hexadec-9-enoyl-[acyl-carrier protein] (n-C16:1) + Phosphate -> Acyl carrier protein + Hexadecanoyl-phosphate (n-C16:1)  (cytosol)
   Genes: WP_068753653.1

25. Acylphosphatase (C16:1)
   H2O + Hexadecanoyl-phosphate (n-C16:1) -> 2 H+ + Hexadecenoate (n-C16:1) + Phosphate  (cytosol)
   Genes: WP_083947861.1

26. 2-acyl-glycerophospho-ethanolamine acyltransferase (n-C16:1)
   2-Acyl-sn-glycero-3-phosphoethanolamine (n-C16:1) + ATP + Hexadecenoate (n-C16:1) -> AMP + Phosphatidylethanolamine (dihexadec-9enoyl, n-C16:1) + Diphosphate  (cytosol)

27. 2-acyl-glycerophospho-glycerol acyltransferase (n-C16:1)
   2-Acyl-sn-glycero-3-phosphoglycerol (n-C16:1) + ATP + Hexadecenoate (n-C16:1) -> AMP + Phosphatidylglycerol (dihexadec-9-enoyl, n-C16:1) + Diphosphate  (cytosol)

28. Acyl-(acyl carrier protein):phosphate acyltransferase (C18:0)
   H+ + Octadecanoyl-ACP (n-C18:0ACP) + Phosphate -> Acyl carrier protein + Octadecanoyl-phosphate (n-C18:0)  (cytosol)
   Genes: WP_068753653.1

29. Acylphosphatase (C18:0)
   H2O + Octadecanoyl-phosphate (n-C18:0) -> 2 H+ + Octadecanoate (n-C18:0) + Phosphate  (cytosol)
   Genes: WP_083947861.1

30. Acyl-(acyl carrier protein):phosphate acyltransferase (C18:1)
   H+ + Cis-octadec-11-enoyl-[acyl-carrier protein] (n-C18:1) + Phosphate -> Acyl carrier protein + Octadecanoyl-phosphate (n-C18:1)  (cytosol)
   Genes: WP_068753653.1

31. Acylphosphatase (C18:1)
   H2O + Octadecanoyl-phosphate (n-C18:1) -> 2 H+ + Octadecenoate (n-C18:1) + Phosphate  (cytosol)
   Genes: WP_083947861.1

32. 2-acyl-glycerophospho-ethanolamine acyltransferase (n-C18:1)
   2-Acyl-sn-glycero-3-phosphoethanolamine (n-C18:1) + ATP + Octadecenoate (n-C18:1) -> AMP + Phosphatidylethanolamine (dioctadec-11-enoyl, n-C18:1) + Diphosphate  (cytosol)

33. 2-acyl-glycerophospho-glycerol acyltransferase (n-C18:1)
   2-Acyl-sn-glycero-3-phosphoglycerol (n-C18:1) + ATP + Octadecenoate (n-C18:1) -> AMP + Phosphatidylglycerol (dioctadec-11-enoyl, n-C18:1) + Diphosphate  (cytosol)

34. Aldose reductase (acetol)
   Acetol + H+ + NADH -> (R)-Propane-1,2-diol + NAD+  (cytosol)
   Genes: WP_068756421.1

35. Lysophospholipase L2 (2-acylglycerophosphoethanolamine, n-C16:0), EC 3.1.1.5
   2-Acyl-sn-glycero-3-phosphoethanolamine (n-C16:0) + H2O -> Sn-Glycero-3-phosphoethanolamine + H+ + Hexadecanoate (n-C16:0)  (cytosol)
   Genes: WP_068758493.1

36. Glycerophosphodiester phosphodiesterase (Glycerophosphoethanolamine), EC 3.1.4.46
   Sn-Glycero-3-phosphoethanolamine + H2O -> Ethanolamine + Glycerol 3-phosphate + H+  (cytosol)
   Genes: WP_068753703.1 or WP_068757452.1

37. Glycerol-3-phosphate acyltransferase (C18:0), EC 2.3.1.15
   Glycerol 3-phosphate + Octadecanoyl-ACP (n-C18:0ACP) -> 1-octadecanoyl-sn-glycerol 3-phosphate + Acyl carrier protein  (cytosol)

38. 1-octadecanoyl-sn-glycerol 3-phosphate O-acyltransferase (n-C18:0), EC 2.3.1.51
   1-octadecanoyl-sn-glycerol 3-phosphate + Octadecanoyl-ACP (n-C18:0ACP) -> Acyl carrier protein + 1,2-dioctadecanoyl-sn-glycerol 3-phosphate  (cytosol)

39. CDP-diacylglycerol synthetase (n-C18:0), EC 2.7.7.41
   CTP + H+ + 1,2-dioctadecanoyl-sn-glycerol 3-phosphate -> CDP-1,2-dioctadecanoylglycerol + Diphosphate  (cytosol)

40. Phosphatidylglycerol synthase (n-C18:0), EC 2.7.8.5
   CDP-1,2-dioctadecanoylglycerol + Glycerol 3-phosphate -> CMP + H+ + Phosphatidylglycerophosphate (dioctadecanoyl, n-C18:0)  (cytosol)

41. Phosphatidylglycerol phosphate phosphatase (n-C18:0), EC 3.1.3.27
   H2O + Phosphatidylglycerophosphate (dioctadecanoyl, n-C18:0) -> Phosphatidylglycerol (dioctadecanoyl, n-C18:0) + Phosphate  (cytosol)
   Genes: WP_083948314.1

42. Phosphatidylserine syntase (n-C18:0), EC 2.7.8.8
   CDP-1,2-dioctadecanoylglycerol + L-Serine -> CMP + H+ + Phosphatidylserine (dioctadecanoyl, n-C18:0)  (cytosol)

43. Phosphatidylserine decarboxylase (n-C18:0), EC 4.1.1.65
   H+ + Phosphatidylserine (dioctadecanoyl, n-C18:0) -> CO2 + Phosphatidylethanolamine (dioctadecanoyl, n-C18:0)  (cytosol)

44. Phosphatidate phosphatase (n-C18:0)
   H2O + 1,2-dioctadecanoyl-sn-glycerol 3-phosphate -> 1,2-Diacyl-sn-glycerol (dioctadecanoyl, n-C18:0) + Phosphate  (cytosol)
   Genes: WP_083948314.1

45. Diacylglycerol kinase (n-C18:0)
   1,2-Diacyl-sn-glycerol (dioctadecanoyl, n-C18:0) + ATP -> ADP + H+ + 1,2-dioctadecanoyl-sn-glycerol 3-phosphate  (cytosol)
   Genes: WP_068757417.1

46. Glycerol-3-phosphate dehydrogenase (NAD), EC 1.1.1.94
   Glycerol 3-phosphate + NAD+ <-> Dihydroxyacetone phosphate + H+ + NADH  (cytosol)
   Genes: WP_068753209.1 or WP_068755346.1 or WP_068756829.1

47. Lysophospholipase L2 (2-acylglycerophosphoethanolamine, n-C18:0), EC 3.1.1.5
   2-Acyl-sn-glycero-3-phosphoethanolamine (n-C18:0) + H2O -> Sn-Glycero-3-phosphoethanolamine + H+ + Octadecanoate (n-C18:0)  (cytosol)
   Genes: WP_068758493.1

48. Phosphatidate phosphatase (periplasmic, n-C12:0)
   H2O + 1,2-didodecanoyl-sn-glycerol 3-phosphate -> 1,2-Diacyl-sn-glycerol (didodecanoyl, n-C12:0) + Phosphate  (periplasm)
   Genes: WP_083948314.1

49. Phosphatidate phosphatase (periplasmic, n-C14:0)
   H2O + 1,2-ditetradecanoyl-sn-glycerol 3-phosphate -> 1,2-Diacyl-sn-glycerol (ditetradecanoyl, n-C14:0) + Phosphate  (periplasm)
   Genes: WP_083948314.1

50. Phosphatidate phosphatase (periplasmic, n-C14:1)
   H2O + 1,2-ditetradec-7-enoyl-sn-glycerol 3-phosphate -> 1,2-Diacyl-sn-glycerol (ditetradec-7-enoyl, n-C14:1) + Phosphate  (periplasm)
   Genes: WP_083948314.1

51. Phosphatidate phosphatase (periplasmic, n-C16:1)
   H2O + 1,2-dihexadec-9-enoyl-sn-glycerol 3-phosphate -> 1,2-Diacyl-sn-glycerol (dihexadec-9-enoyl, n-C16:1) + Phosphate  (periplasm)
   Genes: WP_083948314.1

52. Phosphatidate phosphatase (periplasmic, n-C18:1)
   H2O + 1,2-dioctadec-11-enoyl-sn-glycerol 3-phosphate -> 1,2-Diacyl-sn-glycerol (dioctadec-11-enoyl, n-C18:1) + Phosphate  (periplasm)
   Genes: WP_083948314.1

53. Phosphatidylglycerol phosphate phosphatase (periplasm, n-C16:0), EC 3.1.3.27
   H2O + Phosphatidylglycerophosphate (dihexadecanoyl, n-C16:0) -> Phosphatidylglycerol (dihexadecanoyl, n-C16:0) + Phosphate  (periplasm)
   Genes: WP_083948314.1

54. Cardiolipin synthase (periplasmic, n-C16:0)
   2 Phosphatidylglycerol (dihexadecanoyl, n-C16:0) <-> Cardiolipin (tetrahexadecanoyl, n-C16:0) + Glycerol  (periplasm)
   Genes: WP_068756398.1

55. Cardiolipin hydrolase (periplasm, n-C16:0)
   Cardiolipin (tetrahexadecanoyl, n-C16:0) + H2O -> H+ + 1,2-dihexadecanoyl-sn-glycerol 3-phosphate + Phosphatidylglycerol (dihexadecanoyl, n-C16:0)  (periplasm)

56. Phosphatidate phosphatase (periplasmic, n-C16:0), EC 3.1.3.4
   H2O + 1,2-dihexadecanoyl-sn-glycerol 3-phosphate -> 1,2-Diacyl-sn-glycerol (dihexadecanoyl, n-C16:0) + Phosphate  (periplasm)
   Genes: WP_083948314.1

57. Cardiolipin synthase (periplasmic, n-C18:0)
   2 Phosphatidylglycerol (dioctadecanoyl, n-C18:0) <-> Cardiolipin (tetraoctadecanoyl, n-C18:0) + Glycerol  (periplasm)
   Genes: WP_068756398.1

58. Cardiolipin hydrolase (periplasm, n-C18:0)
   Cardiolipin (tetraoctadecanoyl, n-C18:0) + H2O -> H+ + 1,2-dioctadecanoyl-sn-glycerol 3-phosphate + Phosphatidylglycerol (dioctadecanoyl, n-C18:0)  (periplasm)

59. Phosphatidate phosphatase (periplasmic, n-C18:0)
   H2O + 1,2-dioctadecanoyl-sn-glycerol 3-phosphate -> 1,2-Diacyl-sn-glycerol (dioctadecanoyl, n-C18:0) + Phosphate  (periplasm)
   Genes: WP_083948314.1

60. Phosphatidylglycerol phosphate phosphatase (periplasm, n-C18:0), EC 3.1.3.27
   H2O + Phosphatidylglycerophosphate (dioctadecanoyl, n-C18:0) -> Phosphatidylglycerol (dioctadecanoyl, n-C18:0) + Phosphate  (periplasm)
   Genes: WP_083948314.1

61. Phospholipase A1 (phosphatidylethanolamine, n-C12:0) (periplasm)
   H2O + Phosphatidylethanolamine (didodecanoyl, n-C12:0) -> 2-Acyl-sn-glycero-3-phosphoethanolamine (n-C12:0) + Dodecanoate (n-C12:0) + H+  (periplasm)

62. Phospholipase A1 (phosphatidylethanolamine, n-C14:0) (periplasm)
   H2O + Phosphatidylethanolamine (ditetradecanoyl, n-C14:0) -> 2-Acyl-sn-glycero-3-phosphoethanolamine (n-C14:0) + H+ + Tetradecanoate (n-C14:0)  (periplasm)

63. Phospholipase A1 (phosphatidylethanolamine, n-C14:1) (periplasm)
   H2O + Phosphatidylethanolamine (ditetradec-7-enoyl, n-C14:1) -> 2-Acyl-sn-glycero-3-phosphoethanolamine (n-C14:1) + H+ + Tetradecenoate (n-C14:1)  (periplasm)

64. Phospholipase A1 (phosphatidylethanolamine, n-C16:0) (periplasm), EC 3.1.1.32
   H2O + Phosphatidylethanolamine (dihexadecanoyl, n-C16:0) -> 2-Acyl-sn-glycero-3-phosphoethanolamine (n-C16:0) + H+ + Hexadecanoate (n-C16:0)  (periplasm)

65. Phospholipase A1 (phosphatidylethanolamine, n-C16:1) (periplasm)
   H2O + Phosphatidylethanolamine (dihexadec-9enoyl, n-C16:1) -> 2-Acyl-sn-glycero-3-phosphoethanolamine (n-C16:1) + H+ + Hexadecenoate (n-C16:1)  (periplasm)

66. Phospholipase A1 (phosphatidylethanolamine, n-C18:0) (periplasm), EC 3.1.1.32
   H2O + Phosphatidylethanolamine (dioctadecanoyl, n-C18:0) -> 2-Acyl-sn-glycero-3-phosphoethanolamine (n-C18:0) + H+ + Octadecanoate (n-C18:0)  (periplasm)

67. Phospholipase A1 (phosphatidylethanolamine, n-C18:1) (periplasm)
   H2O + Phosphatidylethanolamine (dioctadec-11-enoyl, n-C18:1) -> 2-Acyl-sn-glycero-3-phosphoethanolamine (n-C18:1) + H+ + Octadecenoate (n-C18:1)  (periplasm)

68. Phospholipase A1 (phosphatidylglycerol, n-C12:0) (periplasm)
   H2O + Phosphatidylglycerol (didodecanoyl, n-C12:0) -> 2-Acyl-sn-glycero-3-phosphoglycerol (n-C12:0) + Dodecanoate (n-C12:0) + H+  (periplasm)

69. Phospholipase A1 (phosphatidylglycerol, n-C14:0) (periplasm)
   H2O + Phosphatidylglycerol (ditetradecanoyl, n-C14:0) -> 2-Acyl-sn-glycero-3-phosphoglycerol (n-C14:0) + H+ + Tetradecanoate (n-C14:0)  (periplasm)

70. Phospholipase A1 (phosphatidylglycerol, n-C14:1) (periplasm)
   H2O + Phosphatidylglycerol (ditetradec-7-enoyl, n-C14:1) -> 2-Acyl-sn-glycero-3-phosphoglycerol (n-C14:1) + H+ + Tetradecenoate (n-C14:1)  (periplasm)

71. Phospholipase A1 (phosphatidylglycerol, n-C16:1) (periplasm)
   H2O + Phosphatidylglycerol (dihexadec-9-enoyl, n-C16:1) -> 2-Acyl-sn-glycero-3-phosphoglycerol (n-C16:1) + H+ + Hexadecenoate (n-C16:1)  (periplasm)

72. Phospholipase A1 (phosphatidylglycerol, n-C18:1) (periplasm)
   H2O + Phosphatidylglycerol (dioctadec-11-enoyl, n-C18:1) -> 2-Acyl-sn-glycero-3-phosphoglycerol (n-C18:1) + H+ + Octadecenoate (n-C18:1)  (periplasm)

73. Diacylglycerol kinase (n-C12:0)
   1,2-Diacyl-sn-glycerol (didodecanoyl, n-C12:0) + ATP -> ADP + H+ + 1,2-didodecanoyl-sn-glycerol 3-phosphate  (cytosol)
   Genes: WP_068757417.1

74. Phosphatidate phosphatase (n-C12:0)
   H2O + 1,2-didodecanoyl-sn-glycerol 3-phosphate -> 1,2-Diacyl-sn-glycerol (didodecanoyl, n-C12:0) + Phosphate  (cytosol)
   Genes: WP_083948314.1

75. Diacylglycerol kinase (n-C14:0)
   1,2-Diacyl-sn-glycerol (ditetradecanoyl, n-C14:0) + ATP -> ADP + H+ + 1,2-ditetradecanoyl-sn-glycerol 3-phosphate  (cytosol)
   Genes: WP_068757417.1

76. Phosphatidate phosphatase (n-C14:0)
   H2O + 1,2-ditetradecanoyl-sn-glycerol 3-phosphate -> 1,2-Diacyl-sn-glycerol (ditetradecanoyl, n-C14:0) + Phosphate  (cytosol)
   Genes: WP_083948314.1

77. Diacylglycerol kinase (n-C14:1)
   1,2-Diacyl-sn-glycerol (ditetradec-7-enoyl, n-C14:1) + ATP -> ADP + H+ + 1,2-ditetradec-7-enoyl-sn-glycerol 3-phosphate  (cytosol)
   Genes: WP_068757417.1

78. Phosphatidate phosphatase (n-C14:1)
   H2O + 1,2-ditetradec-7-enoyl-sn-glycerol 3-phosphate -> 1,2-Diacyl-sn-glycerol (ditetradec-7-enoyl, n-C14:1) + Phosphate  (cytosol)
   Genes: WP_083948314.1

79. Diacylglycerol kinase (n-C16:1)
   1,2-Diacyl-sn-glycerol (dihexadec-9-enoyl, n-C16:1) + ATP -> ADP + H+ + 1,2-dihexadec-9-enoyl-sn-glycerol 3-phosphate  (cytosol)
   Genes: WP_068757417.1

80. Phosphatidate phosphatase (n-C16:1)
   H2O + 1,2-dihexadec-9-enoyl-sn-glycerol 3-phosphate -> 1,2-Diacyl-sn-glycerol (dihexadec-9-enoyl, n-C16:1) + Phosphate  (cytosol)
   Genes: WP_083948314.1

81. Diacylglycerol kinase (n-C18:1)
   1,2-Diacyl-sn-glycerol (dioctadec-11-enoyl, n-C18:1) + ATP -> ADP + H+ + 1,2-dioctadec-11-enoyl-sn-glycerol 3-phosphate  (cytosol)
   Genes: WP_068757417.1

82. Phosphatidate phosphatase (n-C18:1)
   H2O + 1,2-dioctadec-11-enoyl-sn-glycerol 3-phosphate -> 1,2-Diacyl-sn-glycerol (dioctadec-11-enoyl, n-C18:1) + Phosphate  (cytosol)
   Genes: WP_083948314.1

Subsystem: Glycerophospholipid metabolism